A KEGG organism pathway
Organism: Paracoccus denitrificans (Prokaryotes > Bacteria > Alphaproteobacteria > Paracoccus)
Derived from the reference map by orthology, which does not show that the pathway is active here.

## Reaction sequence 1
(1) Acetyl-CoA <=> Acetyl phosphate. Acetyl-CoA + Orthophosphate <=> CoA + Acetyl phosphate (R00230, EC 2.3.1.8). Catalysed by phosphate acetyltransferase: Pden_1008, Pden_1640, Pden_4275, Pden_4209.
(2) Acetyl phosphate <=> Acetate. ATP + Acetate <=> ADP + Acetyl phosphate (R00315, EC 2.7.2.1). Catalysed by acetate kinase: Pden_4208.

## Reaction sequence 2 (genes listed for only part of it)
(1) Acetyl-CoA => Malonyl-CoA. ATP + Acetyl-CoA + HCO3- <=> ADP + Orthophosphate + Malonyl-CoA (R00742, EC 6.4.1.2). Catalysed by acetyl-CoA carboxylase, biotin carboxylase subunit: Pden_1271; acetyl-CoA carboxylase carboxyl transferase subunit alpha: Pden_2339; acetyl-CoA carboxylase carboxyl transferase subunit beta: Pden_1987; acetyl-CoA carboxylase biotin carboxyl carrier protein: Pden_1272.
(2) Malonyl-CoA => 3-Oxopropanoate. Reaction R00740. No gene is listed for this step.
(3) 3-Oxopropanoate => 3-Hydroxypropanoate. Reaction R09289. No gene is listed for this step.
(4) 3-Hydroxypropanoate => 3-Hydroxypropionyl-CoA. Reaction R09286. No gene is listed for this step.
(5) 3-Hydroxypropionyl-CoA => Propenoyl-CoA. Reaction R03045. No gene is listed for this step.
(6) Propenoyl-CoA => Propanoyl-CoA. Reaction R00919. No gene is listed for this step.
(7) Propanoyl-CoA => (S)-Methylmalonyl-CoA. Reaction R01859. No gene is listed for this step.
(8) (S)-Methylmalonyl-CoA => (R)-Methylmalonyl-CoA. (R)-Methylmalonyl-CoA <=> (S)-Methylmalonyl-CoA (R02765, EC 5.1.99.1). Catalysed by methylmalonyl-CoA/ethylmalonyl-CoA epimerase: Pden_2178.
(9) (R)-Methylmalonyl-CoA <=> Succinyl-CoA (R00833, EC 5.4.99.2). Catalysed by methylmalonyl-CoA mutase: Pden_3681.
(10) Succinyl-CoA => Succinate. Reaction R00406. No gene is listed for this step.
(11) Succinate <=> Fumarate. Quinone + Succinate <=> Hydroquinone + Fumarate (R02164, EC 1.3.5.1). Catalysed by succinate dehydrogenase flavoprotein subunit: Pden_0569; succinate dehydrogenase iron-sulfur subunit: Pden_0572, Pden_3022; succinate dehydrogenase cytochrome b subunit: Pden_3021, Pden_0567; succinate dehydrogenase membrane anchor subunit: Pden_3020, Pden_0568.
(12) Fumarate <=> (S)-Malate. (S)-Malate <=> Fumarate + H2O (R01082, EC 4.2.1.2). Catalysed by fumarate hydratase, class I: Pden_4119; fumarate hydratase, class II: Pden_1908.
(13) (S)-Malate => L-Malyl-CoA. Reaction R00406. No gene is listed for this step.
(14) L-Malyl-CoA <=> Acetyl-CoA + Glyoxylate (R00473, EC 4.1.3.24). Catalysed by malyl-CoA/(S)-citramalyl-CoA lyase: Pden_0799.
(15) From the product of step 6: Propanoyl-CoA => L-erythro-3-Methylmalyl-CoA. Propanoyl-CoA + Glyoxylate <=> L-erythro-3-Methylmalyl-CoA (R00934, EC 4.1.3.24). Catalysed by malyl-CoA/(S)-citramalyl-CoA lyase: Pden_0799.
(16) L-erythro-3-Methylmalyl-CoA => 2-Methylfumaryl-CoA. L-erythro-3-Methylmalyl-CoA <=> 2-Methylfumaryl-CoA + H2O (R05076, EC 4.2.1.148). Catalysed by 2-methylfumaryl-CoA hydratase: Pden_0566.
(17) 2-Methylfumaryl-CoA => 3-Methylfumaryl-CoA. Reaction R09283. No gene is listed for this step.
(18) 3-Methylfumaryl-CoA => (3S)-Citramalyl-CoA. 3-Methylfumaryl-CoA + H2O <=> (3S)-Citramalyl-CoA (R09282, EC 4.2.1.153). Catalysed by 3-methylfumaryl-CoA hydratase: Pden_4111, Pden_0194, Pden_0221.
(19) (3S)-Citramalyl-CoA <=> Acetyl-CoA + Pyruvate (R00237, EC 4.1.3.25). Catalysed by malyl-CoA/(S)-citramalyl-CoA lyase: Pden_0799.

## Reaction sequence 3 (genes listed for only part of it)
(1) Acetyl-CoA => Pyruvate. Reaction R01196 or R10866. No gene is listed for this step.
(2) Pyruvate => Phosphoenolpyruvate. ATP + Pyruvate + Orthophosphate <=> AMP + Phosphoenolpyruvate + Diphosphate (R00206, EC 2.7.9.1). Catalysed by pyruvate, orthophosphate dikinase: Pden_0541.
(3) Phosphoenolpyruvate => Oxaloacetate. Reaction R00345. No gene is listed for this step.
- Alternative to steps 2-3: Pyruvate => Oxaloacetate. ATP + Pyruvate + HCO3- <=> ADP + Orthophosphate + Oxaloacetate (R00344, EC 6.4.1.1). Catalysed by pyruvate carboxylase: Pden_4144.
(4) Oxaloacetate => (S)-Malate. (S)-Malate + NAD+ <=> Oxaloacetate + NADH + H+ (R00342, EC 1.1.1.37). Catalysed by malate dehydrogenase: Pden_0561.
(5) (S)-Malate <=> Fumarate. Reaction R01082 (Pden_4119, Pden_1908), as in step 12 of reaction sequence 2.
(6) Fumarate <=> Succinate. Reaction R02164 (Pden_0569, Pden_0572, Pden_3022, Pden_3021, Pden_0567, Pden_3020, Pden_0568), as in step 11 of reaction sequence 2.
(7) Succinate => Succinyl-CoA. ATP + Succinate + CoA <=> ADP + Orthophosphate + Succinyl-CoA (R00405, EC 6.2.1.5). Catalysed by succinyl-CoA synthetase alpha subunit: Pden_0558; succinyl-CoA synthetase beta subunit: Pden_0559.
(8) Succinyl-CoA => 2-Oxoglutarate. Reaction R01197. No gene is listed for this step.
(9) 2-Oxoglutarate => Isocitrate. Isocitrate + NADP+ <=> 2-Oxoglutarate + CO2 + NADPH + H+ (R00267, EC 1.1.1.42). Catalysed by isocitrate dehydrogenase: Pden_2961.
(10) Isocitrate => cis-Aconitate. Isocitrate <=> cis-Aconitate + H2O (R01900, EC 4.2.1.3). Catalysed by aconitate hydratase: Pden_3071, Pden_4301; aconitate hydratase 2 / 2-methylisocitrate dehydratase: Pden_4567.
(11) cis-Aconitate => Citrate. Citrate <=> cis-Aconitate + H2O (R01325, EC 4.2.1.3). Catalysed by aconitate hydratase: Pden_3071, Pden_4301; aconitate hydratase 2 / 2-methylisocitrate dehydratase: Pden_4567.
(12) Citrate => (3S)-Citryl-CoA. Reaction R01322. No gene is listed for this step.
(13) (3S)-Citryl-CoA => Oxaloacetate + Acetyl-CoA. Reaction R00354. No gene is listed for this step.

## Further reactions
- Acetoacetyl-CoA => Acetyl-CoA. 2 Acetyl-CoA <=> CoA + Acetoacetyl-CoA (R00238, EC 2.3.1.9). Catalysed by acetyl-CoA C-acetyltransferase: Pden_2663, Pden_2870, Pden_2907, Pden_2026, Pden_4819.
- Formate + Tetrahydrofolate => 10-Formyltetrahydrofolate. Tetrahydrofolate + Formate + ATP <=> ADP + Orthophosphate + 10-Formyltetrahydrofolate (R00943, EC 6.3.4.3). Catalysed by formate--tetrahydrofolate ligase: Pden_1317, Pden_1580.
- 10-Formyltetrahydrofolate => 5,10-Methenyltetrahydrofolate. 5,10-Methenyltetrahydrofolate + H2O <=> 10-Formyltetrahydrofolate + H+ (R01655, EC 3.5.4.9). Catalysed by methylenetetrahydrofolate dehydrogenase (NADP+) / methenyltetrahydrofolate cyclohydrolase: Pden_4905, Pden_2614.
- 5,10-Methenyltetrahydrofolate => 5,10-Methylenetetrahydrofolate. 5,10-Methylenetetrahydrofolate + NADP+ <=> 5,10-Methenyltetrahydrofolate + NADPH (R01220, EC 1.5.1.5). Catalysed by methylenetetrahydrofolate dehydrogenase (NADP+) / methenyltetrahydrofolate cyclohydrolase: Pden_4905, Pden_2614.
- 5,10-Methylenetetrahydrofolate => 5-Methyltetrahydrofolate. 5-Methyltetrahydrofolate + NAD+ <=> 5,10-Methylenetetrahydrofolate + NADH + H+ (R07168, EC 1.5.1.54). Catalysed by methylenetetrahydrofolate reductase (NADH): Pden_2319.
- Acetate => Acetyl-CoA. ATP + Acetate + CoA <=> AMP + Diphosphate + Acetyl-CoA (R00235, EC 6.2.1.1). Catalysed by acetyl-CoA synthetase: Pden_4550, Pden_4213, Pden_2909.

Name of this pathway: Carbon fixation pathways in prokaryotes - Paracoccus denitrificans
KEGG pathway pde00720
Class: Metabolism > Energy metabolism

## Modules complete in this genome
- Phosphate acetyltransferase-acetate kinase pathway, acetyl-CoA => acetate (M00579)
